STX16: predicted functional interactions
Reactome functional interaction network. Organism: Homo sapiens.

STX16 has a predicted functional interaction (classifier score) with BET1 (0.94), GOSR1 (0.92), GOSR2 (0.89), NAPB (0.95), NAPG (0.92), RHOB (0.89), SCFD1 (0.92), SNAP29 (0.97), STX19 (0.92), STX1A (0.93), STX2 (0.92), STX4 (0.92), STX5 (0.90), STX7 (0.92), VPS45 (0.97), YKT6 (0.90).